Organism: Zea mays
Source: PlantRegMap
Method: promoter motif matches that lie in conserved elements or pass the FunTFBS conservation filter

Targets with a functional binding site (FunTFBS) (6):
AC183950.2_FG003, GRMZM2G002430, GRMZM2G038152, GRMZM2G100593, GRMZM2G132810, GRMZM2G472945

Targets with a motif in a conserved element (47):
GRMZM2G701861, AC199526.5_FG002, GRMZM2G154301, GRMZM2G005583, GRMZM2G175232, GRMZM2G035077, AC233898.1_FG004, GRMZM2G114008, GRMZM2G362631, GRMZM2G055154, GRMZM2G076631, GRMZM2G440831, GRMZM2G127945, GRMZM2G146794, GRMZM5G800764, GRMZM2G069455, GRMZM2G085236, GRMZM2G132774, GRMZM2G048651, GRMZM2G358899, GRMZM2G035118, GRMZM2G037482, GRMZM2G138683, GRMZM2G343144, GRMZM2G111354,
GRMZM2G399072, GRMZM2G146688, GRMZM2G173532, GRMZM2G122740, GRMZM2G046587, GRMZM2G088242, GRMZM2G174070, GRMZM2G088793, GRMZM2G150796, GRMZM2G166082, GRMZM5G858165, GRMZM2G050561, GRMZM2G068510, AC234164.1_FG004, GRMZM5G821611, GRMZM2G068657, GRMZM2G462422, AC203900.3_FG006, GRMZM2G063151, GRMZM2G124863, AC197140.2_FG001, GRMZM2G392306

Regulon: GRMZM2G028151 targets
Family: ERF
